L-glutamate degradation via mesaconate pathway in Aspergillus novofumigatus IBT 16806

Class: Amino-acid degradation. Proteins placed by automatic annotation (unreviewed entries).

Sub-pathway: acetate and pyruvate from L-glutamate
Step 2 of 4: methylaspartate ammonia-lyase (EC 4.3.1.2). Genes: P174DRAFT_396856 (A0A2I1BV52)
  (2S,3S)-3-methyl-L-aspartate = mesaconate + NH4(+) [RHEA:12829]
